Chorismate biosynthesis in Faecalicatena orotica

Class: Metabolic intermediate biosynthesis. Proteins placed by automatic annotation (unreviewed entries).

Sub-pathway: chorismate from D-erythrose 4-phosphate and phosphoenolpyruvate
Step 1 of 7: 3-deoxy-7-phosphoheptulonate synthase (EC 2.5.1.54). Genes: A8806_10188 (A0A2Y9B8C3)
  D-erythrose 4-phosphate + phosphoenolpyruvate + H2O = 7-phospho-2-dehydro-3-deoxy-D-arabino-heptonate + phosphate [RHEA:14717]
Step 2 of 7: 3-dehydroquinate synthase (EC 4.2.3.4). Genes: aroB (A8806_107212, A0A2Y9BFF4)
  7-phospho-2-dehydro-3-deoxy-D-arabino-heptonate = 3-dehydroquinate + phosphate [RHEA:21968]
Step 3 of 7: 3-dehydroquinate dehydratase (EC 4.2.1.10). Genes: aroD (A8806_101240, A0A2Y9BC15), aroD (A8806_106184, A0A2Y9CA22)
  3-dehydroquinate = 3-dehydroshikimate + H2O [RHEA:21096]
Step 4 of 7: shikimate dehydrogenase (NADP(+)) (EC 1.1.1.25). Genes: aroE (A8806_107211, A0A2Y9BE36)
  shikimate + NADP(+) = 3-dehydroshikimate + NADPH + H(+) [RHEA:17737]
Step 4 of 7: shikimate dehydrogenase (NADP(+)) (EC 1.1.1.25); quinate/shikimate dehydrogenase [NAD(P)(+)] (EC 1.1.1.282); quinate/shikimate dehydrogenase (NAD(+)) (EC 1.1.1.24). Genes: aroE (A8806_106186, A0A2Y9BEL6)
  shikimate + NADP(+) = 3-dehydroshikimate + NADPH + H(+) [RHEA:17737]
  shikimate + NAD(+) = 3-dehydroshikimate + NADH + H(+) [RHEA:17741]
  L-quinate + NAD(+) = 3-dehydroquinate + NADH + H(+) [RHEA:22364]
Step 5 of 7: shikimate kinase (EC 2.7.1.71). Genes: aroK (A8806_11190, A0A2Y9BHU7), aroK (A8806_114162, A0A2Y9BK09)
  shikimate + ATP = 3-phosphoshikimate + ADP + H(+) [RHEA:13121]
Step 6 of 7: 3-phosphoshikimate 1-carboxyvinyltransferase (EC 2.5.1.19). Genes: aroA (A8806_12242, A0A2Y9BKM8)
  3-phosphoshikimate + phosphoenolpyruvate = 5-O-(1-carboxyvinyl)-3-phosphoshikimate + phosphate [RHEA:21256]
Step 7 of 7: chorismate synthase (EC 4.2.3.5). Genes: aroC (A8806_103221, A0A2Y9C9T4)
  5-O-(1-carboxyvinyl)-3-phosphoshikimate = chorismate + phosphate [RHEA:21020]
